4 hydroxyphenylacetate catabolism in Ekhidna lutea DSM 19307
Subsystem of EMBL GEMs Ekhidna lutea DSM 19307, a genome-scale metabolic model of Ekhidna lutea DSM 19307. It holds 5 reactions and 2 genes.
The model file names no subsystems; reactions are grouped by the subsystem or pathway that their identifiers have in BiGG, VMH, KEGG or MetaCyc, so a group may be only a fragment of its pathway.

- H+ + NADH + O2 + 4-Hydroxyphenylacetate => H2O + NAD+ + 3-4-Dihydroxyphenylacetate in the cytosol. 4 hydroxyphenylacetate 3 monooxygenase nadh (EC 1.14.14.9), no gene assigned.
- O2 + 3-4-Dihydroxyphenylacetate => H+ + 2-Hydroxy-5-carboxymethylmuconate-Semialdehyde in the cytosol. 3 4 dihydroxyphenylacetate 2 3 dioxygenase (EC 1.13.11.15), no gene assigned.
- H2O + NAD+ + 2-Hydroxy-5-carboxymethylmuconate-Semialdehyde => 2 H+ + NADH + 5-Carboxymethyl-2-hydroxymuconate in the cytosol. 4 carboxy 2 hydroxymuconate 6 semialdehyde dehydrogenase (EC 1.2.1.60), encoded by WP_089356481.1.
- 5-Carboxymethyl-2-hydroxymuconate => 5-Carboxy-2-oxohept-3-enedioate in the cytosol. 5 carboxymethyl 2 hydroxymuconate delta isomerase (EC 5.3.3.10), no gene assigned.
- H+ + 5-Carboxy-2-oxohept-3-enedioate => CO2 + 2-Hydroxyhepta-2-4-dienedioate in the cytosol. 5 carboxy 2 oxohept 3 enedioate decarboxylation, encoded by WP_089358334.1.

Genes: WP_089356481.1, WP_089358334.1